One subsystem of EMBL GEMs Fictibacillus enclensis NIO 1003, a genome-scale metabolic model of Fictibacillus enclensis NIO 1003: 3 reactions and 9 genes.
The model file names no subsystems; reactions are grouped by the subsystem or pathway that their identifiers have in BiGG, VMH, KEGG or MetaCyc, so a group may be only a fragment of its pathway.

1. Acyl-CoA dehydrogenase (butanoyl-CoA), EC 1.3.99.2
   Crotonoyl-CoA + H+ + NADH => Butanoyl-CoA + NAD+  (cytosol)
   Genes: WP_061971148.1 or WP_061972089.1 or WP_061972156.1 or WP_061973418.1 or WP_061973421.1

2. Acyl-CoA dehydrogenase (hexanoyl-CoA), EC 1.3.1.44
   H+ + Trans-Hex-2-enoyl-CoA + NADH => Hexanoyl-CoA (n-C6:0CoA) + NAD+  (cytosol)
   Genes: WP_061973418.1 or WP_061973421.1

3. Fatty acid  CoA ligase  tetradecanoate
   ATP + CoA + Tetradecanoate (n-C14:0) => AMP + Diphosphate + Tetradecanoyl-CoA (n-C14:0CoA)  (cytosol)
   Genes: WP_061970457.1 or WP_061971146.1 or WP_061974620.1 or WP_082635822.1

Subsystem: Fatty Acid Degradation